Clusters of the STRING functional association network
Organism: Glycine max

Mixed, incl. GEX1/Brambleberry, and Male gamete fusion factor: A0A0R0E8A2, A0A0R0FIL5, LOC102669654, A0A0R0G275, A0A0R0GDU3, A0A0R0GIF3, A0A0R0HB08, A0A0R0I981, A0A0R0IIA3, A0A0R0J8B9, A0A368UI65, I1JP37_SOYBN, I1JVD5_SOYBN, I1KL79_SOYBN, I1L1Z9_SOYBN, I1LM99_SOYBN, I1M2J2_SOYBN, I1N0Q0_SOYBN, I1N0Q7_SOYBN, I1NE84_SOYBN, K7KEG5_SOYBN, K7KNE5_SOYBN, K7KQ95_SOYBN, K7KY78_SOYBN, K7LB18_SOYBN, K7LCI0_SOYBN, K7LWP5_SOYBN, K7M733_SOYBN, K7MPU8_SOYBN
Mixed, incl. Cell cycle G2/M phase transition, and Male gamete fusion factor: A0A0R0GDU3, A0A0R0IIA3, A0A0R0J8B9, A0A368UI65, I1JP37_SOYBN, I1L1Z9_SOYBN, I1N0Q0_SOYBN, I1N0Q7_SOYBN, K7KEG5_SOYBN, K7KQ95_SOYBN, K7KY78_SOYBN, K7LB18_SOYBN, K7LWP5_SOYBN
Cell cycle G2/M phase transition, and Male gamete fusion factor: A0A0R0GDU3, A0A0R0J8B9, I1L1Z9_SOYBN, I1N0Q0_SOYBN, I1N0Q7_SOYBN, K7KEG5_SOYBN, K7LB18_SOYBN, K7LWP5_SOYBN
Mixed, incl. GEX1/Brambleberry, and Protein GAMETE EXPRESSED 3-like: A0A0R0E8A2, A0A0R0FIL5, A0A0R0GIF3, A0A0R0HB08, I1JVD5_SOYBN, I1LM99_SOYBN, I1NE84_SOYBN, K7KNE5_SOYBN, K7LCI0_SOYBN, K7M733_SOYBN, K7MPU8_SOYBN
Protein GAMETE EXPRESSED 3-like, and GEX1/Brambleberry: A0A0R0E8A2, A0A0R0GIF3, I1LM99_SOYBN, I1NE84_SOYBN, K7M733_SOYBN, K7MPU8_SOYBN
Regulation of proline metabolic process, and Nucleotidyltransferase activity: A0A0R0GE62, C6TKZ1_SOYBN, I1JYV5_SOYBN, I1KNI8_SOYBN, K7LX58_SOYBN
Mixed, incl. Epidermal cell fate specification, and Proanthocyanidin biosynthetic process: A0A0R0F4D4, A0A0R0FPC2, LOC100811871, A0A0R0GUL1, COL12, LOC100527129, A0A0R0HNZ4, LOC100778957, A0A0R0JUD4, A0A0R0K3Q9, LOC100780658, LOC100803231, E4W697_SOYBN, I1J564_SOYBN, I1J5E7_SOYBN, I1JBX7_SOYBN, I1JK86_SOYBN, I1JNT5_SOYBN, I1JYH6_SOYBN, I1K296_SOYBN, I1K6H9_SOYBN, I1KB20_SOYBN, I1KIA8_SOYBN, I1KNY0_SOYBN, I1KPA9_SOYBN, I1LME2_SOYBN, I1LUB2_SOYBN, I1LVX8_SOYBN, I1LY44_SOYBN, I1M867_SOYBN, I1MAV0_SOYBN, I1MQY4_SOYBN, I1MZD5_SOYBN, I1N4F9_SOYBN, MYB11, I1N9G7_SOYBN, I1NA43_SOYBN, K7K2L0_SOYBN, K7K8E7_SOYBN, WRKY29, K7KN68_SOYBN, K7KWC8_SOYBN, K7KZJ0_SOYBN, K7L5H6_SOYBN, K7LGM2_SOYBN, K7LH16_SOYBN, K7LIY5_SOYBN, K7LRP2_SOYBN, K7LY69_SOYBN, K7M188_SOYBN, K7M2U8_SOYBN, K7MEG8_SOYBN, GMMYB205, K7MLU0_SOYBN, K7MMR2_SOYBN, K7MW48_SOYBN, K7N0I9_SOYBN
Mixed, incl. Epidermal cell fate specification, and Proanthocyanidin biosynthetic process: A0A0R0F4D4, LOC100811871, A0A0R0GUL1, COL12, LOC100527129, A0A0R0HNZ4, LOC100778957, A0A0R0JUD4, A0A0R0K3Q9, E4W697_SOYBN, I1J564_SOYBN, I1JK86_SOYBN, I1JNT5_SOYBN, I1JYH6_SOYBN, I1K6H9_SOYBN, I1KB20_SOYBN, I1KIA8_SOYBN, I1KNY0_SOYBN, I1KPA9_SOYBN, I1LUB2_SOYBN, I1LVX8_SOYBN, I1LY44_SOYBN, I1MAV0_SOYBN, I1MQY4_SOYBN, I1N4F9_SOYBN, MYB11, I1N9G7_SOYBN, I1NA43_SOYBN, K7K8E7_SOYBN, WRKY29, K7KZJ0_SOYBN, K7L5H6_SOYBN, K7LGM2_SOYBN, K7LH16_SOYBN, K7LRP2_SOYBN, K7LY69_SOYBN, K7M188_SOYBN, K7M2U8_SOYBN, K7MEG8_SOYBN, GMMYB205, K7MMR2_SOYBN, K7MW48_SOYBN, K7N0I9_SOYBN
Mixed, incl. Epidermal cell fate specification, and Proanthocyanidin biosynthetic process: A0A0R0F4D4, LOC100811871, LOC100527129, LOC100778957, E4W697_SOYBN, I1JK86_SOYBN, I1JYH6_SOYBN, I1K6H9_SOYBN, I1KB20_SOYBN, I1KIA8_SOYBN, I1KPA9_SOYBN, I1LVX8_SOYBN, I1LY44_SOYBN, I1MAV0_SOYBN, I1MQY4_SOYBN, I1N4F9_SOYBN, MYB11, I1NA43_SOYBN, WRKY29, K7KZJ0_SOYBN, K7LGM2_SOYBN, K7LH16_SOYBN, K7M188_SOYBN, K7MEG8_SOYBN, GMMYB205, K7MMR2_SOYBN, K7MW48_SOYBN, K7N0I9_SOYBN
Proanthocyanidin biosynthetic process, and Epidermal cell fate specification: LOC100811871, I1MAV0_SOYBN, I1NA43_SOYBN, WRKY29, K7KZJ0_SOYBN, K7LGM2_SOYBN, K7LH16_SOYBN, K7MEG8_SOYBN, GMMYB205, K7N0I9_SOYBN
Proanthocyanidin biosynthetic process, and Positive regulation of anthocyanin metabolic process: LOC100811871, I1MAV0_SOYBN, I1NA43_SOYBN, K7LH16_SOYBN, GMMYB205
Epidermal cell fate specification, and Regulation of anthocyanin biosynthetic process: LOC100527129, LOC100778957, E4W697_SOYBN, I1JK86_SOYBN, I1JYH6_SOYBN, I1K6H9_SOYBN, I1KB20_SOYBN, I1KIA8_SOYBN, I1KPA9_SOYBN, I1N4F9_SOYBN, K7M188_SOYBN, K7MMR2_SOYBN, K7MW48_SOYBN
Epidermal cell fate specification, and Regulation of cell differentiation: LOC100527129, E4W697_SOYBN, I1JK86_SOYBN, I1JYH6_SOYBN, I1K6H9_SOYBN, I1KB20_SOYBN, I1KIA8_SOYBN, I1KPA9_SOYBN
Mixed, incl. Epidermal cell fate specification, and Domain of unknown function (DUF4792): A0A0R0GUL1, COL12, A0A0R0JUD4, A0A0R0K3Q9, I1J564_SOYBN, I1JNT5_SOYBN, I1KNY0_SOYBN, I1LUB2_SOYBN, I1N9G7_SOYBN, K7K8E7_SOYBN, K7L5H6_SOYBN, K7LRP2_SOYBN, K7M2U8_SOYBN
Mixed, incl. Epidermal cell fate specification, and Domain of unknown function (DUF4792): A0A0R0GUL1, COL12, A0A0R0JUD4, A0A0R0K3Q9, I1KNY0_SOYBN, I1N9G7_SOYBN, K7K8E7_SOYBN
Mixed, incl. Transcription factor IND-like, and De novo cotranslational protein folding: A0A0R0FPC2, LOC100780658, LOC100803231, I1J5E7_SOYBN, I1JBX7_SOYBN, I1K296_SOYBN, I1LME2_SOYBN, I1M867_SOYBN, I1MZD5_SOYBN, K7K2L0_SOYBN, K7KN68_SOYBN, K7KWC8_SOYBN, K7LIY5_SOYBN, K7MLU0_SOYBN
De novo cotranslational protein folding, and CYC/TB1, R domain: LOC100780658, K7K2L0_SOYBN, K7KWC8_SOYBN, K7LIY5_SOYBN, K7MLU0_SOYBN
Zinc finger protein GIS3/ZFP5/ZFP6, and Negative regulation of response to alcohol: A0A0R0FPC2, I1J5E7_SOYBN, I1JBX7_SOYBN, I1K296_SOYBN, K7KN68_SOYBN
Mostly uncharacterized, incl. CW-type Zinc Finger, and RING-H2 finger protein ATL1/ATL16-like: A0A0R0F6M3, A0A0R0F749, A0A0R0HQG7, I1K387_SOYBN, I1KZ15_SOYBN, I1M2C3_SOYBN, I1MEA8_SOYBN, I1MKV9_SOYBN, I1MLH6_SOYBN, I1N1Y2_SOYBN, I1N265_SOYBN, I1N3P0_SOYBN, I1N3S9_SOYBN, I1N7S6_SOYBN, K7K2E2_SOYBN, K7K445_SOYBN, K7K9B2_SOYBN, K7KGT5_SOYBN, K7KPT5_SOYBN, K7KQ04_SOYBN, K7L973_SOYBN, K7LFX7_SOYBN, K7LG27_SOYBN, K7LKM9_SOYBN, K7LZ66_SOYBN, K7MKR4_SOYBN
Mostly uncharacterized, incl. Transferrin, and Transcription factor MYC1-like, bHLH domain: A0A0R0F6M3, A0A0R0HQG7, I1K387_SOYBN, I1KZ15_SOYBN, I1MEA8_SOYBN, I1MKV9_SOYBN, I1MLH6_SOYBN, I1N1Y2_SOYBN, I1N265_SOYBN, I1N3P0_SOYBN, I1N3S9_SOYBN, I1N7S6_SOYBN, K7K445_SOYBN, K7K9B2_SOYBN, K7KGT5_SOYBN, K7KQ04_SOYBN, K7LG27_SOYBN, K7LKM9_SOYBN, K7LZ66_SOYBN
Mixed, incl. Transferrin, and E+ motif: A0A0R0HQG7, I1MKV9_SOYBN, I1MLH6_SOYBN, I1N265_SOYBN, I1N3S9_SOYBN, I1N7S6_SOYBN, K7K445_SOYBN, K7K9B2_SOYBN, K7KQ04_SOYBN, K7LG27_SOYBN, K7LKM9_SOYBN
Mixed, incl. Transferrin, and EGF-like domain: A0A0R0HQG7, I1MKV9_SOYBN, I1MLH6_SOYBN, I1N3S9_SOYBN, K7LG27_SOYBN, K7LKM9_SOYBN
E+ motif, and Cutin, suberine and wax biosynthesis: I1N265_SOYBN, I1N7S6_SOYBN, K7K445_SOYBN, K7K9B2_SOYBN, K7KQ04_SOYBN
Mixed, incl. Transcription factor MYC1-like, bHLH domain, and AtDRB-like, second double-stranded RNA binding domain, plant: A0A0R0F6M3, I1K387_SOYBN, I1KZ15_SOYBN, I1MEA8_SOYBN, I1N1Y2_SOYBN, I1N3P0_SOYBN, K7KGT5_SOYBN, K7LZ66_SOYBN
Mixed, incl. RING-H2 finger protein ATL1/ATL16-like, and CW-type Zinc Finger: A0A0R0F749, I1M2C3_SOYBN, K7K2E2_SOYBN, K7KPT5_SOYBN, K7L973_SOYBN, K7LFX7_SOYBN
Mixed, incl. Protein kinase inhibitor activity, and KIN14B-interacting protein At4g14310-like: A0A0R0EM47, LOC100799683, A0A0R0HM33, A0A0R0IB36, A0A0R0JCN5, A0A0R0JTC7, A0A0R0KQ27, A0A0R0KXK3, LOC100812279, A0A0R0LG53, C6SZM7_SOYBN, C6TK75_SOYBN, I1J960_SOYBN, I1JB69_SOYBN, I1JGY3_SOYBN, I1JJY5_SOYBN, I1JNH4_SOYBN, I1JV43_SOYBN, I1JW20_SOYBN, I1K1J7_SOYBN, I1K206_SOYBN, I1KBB0_SOYBN, I1KLY5_SOYBN, I1KZ90_SOYBN, I1KZ97_SOYBN, I1LCN8_SOYBN, I1LHF3_SOYBN, I1LLH5_SOYBN, I1M4W1_SOYBN, I1MAZ0_SOYBN, I1MQQ6_SOYBN, I1MVY7_SOYBN, I1N296_SOYBN, I1N5I2_SOYBN, I1NHR2_SOYBN, I1NHY1_SOYBN, K7LGQ6_SOYBN, K7M0W2_SOYBN, K7MZP6_SOYBN
Mixed, incl. KIN14B-interacting protein At4g14310-like, and Protein kinase inhibitor activity: A0A0R0EM47, A0A0R0IB36, A0A0R0JCN5, LOC100812279, C6TK75_SOYBN, I1JB69_SOYBN, I1JJY5_SOYBN, I1JNH4_SOYBN, I1JW20_SOYBN, I1K1J7_SOYBN, I1KBB0_SOYBN, I1KZ90_SOYBN, I1LCN8_SOYBN, I1LLH5_SOYBN, I1M4W1_SOYBN, I1MQQ6_SOYBN, I1N5I2_SOYBN, I1NHR2_SOYBN, K7LGQ6_SOYBN, K7MZP6_SOYBN
Mixed, incl. KIN14B-interacting protein At4g14310-like, and Apc13: A0A0R0EM47, A0A0R0IB36, A0A0R0JCN5, LOC100812279, C6TK75_SOYBN, I1JB69_SOYBN, I1JNH4_SOYBN, I1JW20_SOYBN, I1KZ90_SOYBN, I1LLH5_SOYBN, K7LGQ6_SOYBN, K7MZP6_SOYBN
Apc13, and Protein SAMBA: A0A0R0IB36, LOC100812279, C6TK75_SOYBN, I1JNH4_SOYBN, K7MZP6_SOYBN
KIN14B-interacting protein At4g14310-like: A0A0R0JCN5, I1JB69_SOYBN, I1JW20_SOYBN, I1LLH5_SOYBN, K7LGQ6_SOYBN
Cyclin-dependent protein kinase inhibitor SMR11/SMR16, and Cyclin-dependent protein kinase inhibitor SMR: I1JJY5_SOYBN, I1K1J7_SOYBN, I1LCN8_SOYBN, I1M4W1_SOYBN, I1MQQ6_SOYBN, I1N5I2_SOYBN
Cyclin-dependent kinase inhibitor, and Cyclin, C-terminal domain: LOC100799683, A0A0R0HM33, A0A0R0JTC7, A0A0R0KQ27, A0A0R0KXK3, A0A0R0LG53, C6SZM7_SOYBN, I1J960_SOYBN, I1JGY3_SOYBN, I1JV43_SOYBN, I1K206_SOYBN, I1KLY5_SOYBN, I1KZ97_SOYBN, I1LHF3_SOYBN, I1MAZ0_SOYBN, I1MVY7_SOYBN, I1N296_SOYBN, I1NHY1_SOYBN
RNA lariat debranching enzyme activator activity, and TFP11/STIP/Ntr1: LOC100809090, A0A368UJU6, I1JDX9_SOYBN, K7LYU8_SOYBN, K7MHI8_SOYBN
Cyclin-dependent kinase inhibitor, and Cyclin, C-terminal domain: A0A0R0JTC7, A0A0R0KQ27, A0A0R0LG53, I1J960_SOYBN, I1JV43_SOYBN, I1K206_SOYBN, I1LHF3_SOYBN, I1MAZ0_SOYBN, I1MVY7_SOYBN, I1NHY1_SOYBN
Cyclin-dependent kinase inhibitor, and Cyclin, C-terminal domain: A0A0R0LG53, I1J960_SOYBN, I1JV43_SOYBN, I1K206_SOYBN, I1NHY1_SOYBN
Cyclin-dependent kinase inhibitor, and Plant bZIP transcription factors: A0A0R0HM33, A0A0R0KXK3, C6SZM7_SOYBN, I1KLY5_SOYBN, I1KZ97_SOYBN, I1N296_SOYBN
Mixed, incl. NAC domain-containing protein SOG1-like, and Female meiotic nuclear division: NAC180, A0A0R0FHZ5, A0A0R0FNM1, A0A0R0FVN0, A0A0R0GT97, NAC170, LOC778081, I1JI02_SOYBN, I1JSA6_SOYBN, I1K6V1_SOYBN, I1KGP8_SOYBN, I1KK06_SOYBN, I1KVQ4_SOYBN, I1M847_SOYBN, K7KNP9_SOYBN, K7L1G6_SOYBN, K7LAQ0_SOYBN, K7M758_SOYBN, K7M7K1_SOYBN, K7MFL5_SOYBN, K7MMK6_SOYBN, K7MSP6_SOYBN, K7MWS8_SOYBN
Mixed, incl. Female meiotic nuclear division, and NAC domain-containing protein SOG1-like: NAC180, A0A0R0FNM1, A0A0R0FVN0, A0A0R0GT97, NAC170, LOC778081, I1JI02_SOYBN, I1KK06_SOYBN, I1M847_SOYBN, K7KNP9_SOYBN, K7L1G6_SOYBN, K7LAQ0_SOYBN, K7M7K1_SOYBN, K7MFL5_SOYBN, K7MSP6_SOYBN, K7MWS8_SOYBN
NAC domain-containing protein SOG1-like, and Protein kinase inhibitor activity: A0A0R0FVN0, NAC170, I1JI02_SOYBN, K7KNP9_SOYBN, K7L1G6_SOYBN, K7MWS8_SOYBN
CofD-like domain superfamily, and Female meiotic nuclear division: A0A0R0FNM1, A0A0R0GT97, I1M847_SOYBN, K7LAQ0_SOYBN, K7M7K1_SOYBN, K7MSP6_SOYBN
